A KEGG organism pathway
Organism: Paenibacillus yonginensis (Prokaryotes > Bacteria > Bacilli > Paenibacillus)
Genes are placed on KEGG's reference pathway by orthology. The organism may not use every step.

Genes
- AWM70_19880: AMP-dependent synthetase [K01897; EC 6.2.1.3]
- AWM70_03470: isocitrate dehydrogenase [K00031; EC 1.1.1.42]
- AWM70_19925: catalase [K03781; EC 1.11.1.6]
- AWM70_20575: catalase [K03781; EC 1.11.1.6]
- AWM70_21860: superoxide dismutase [K04564; EC 1.15.1.1]
- AWM70_22000: superoxide dismutase [K04564; EC 1.15.1.1]
- AWM70_22035: superoxide dismutase [K04564; EC 1.15.1.1]

The pathway described above: Peroxisome - Paenibacillus yonginensis
KEGG pathway pyg04146
Class: Cellular Processes > Transport and catabolism
